Pathway: Human T-cell leukemia virus 1 infection - Mirounga leonina (Southern elephant seal)
KEGG pathway mlx05166
Organism: Mirounga leonina (Southern elephant seal) (Eukaryotes > Animals > Mammals > Carnivora)
The steps and any description are KEGG's general ones. This genome's genes are matched to them by orthology.
Class: Human Diseases > Infectious disease: viral

[Interactions and regulation (reference wiring, genes placed by orthology)]
* MYC induces expression of CCND2.
* ITGAL/ITGB2 binds ICAM1.
* ICAM1 activates HRAS/KRAS/NRAS.
* HRAS/KRAS/NRAS activates MAP2K1/MAP2K2.
* MAP2K1/MAP2K2 activates MAPK3/MAPK1.
* ICAM1 binds ITGAL/ITGB2.
* CALR indirectly activates Calcium cation.
* Calcium cation activates PPP3CB group (PPP3CB, PPP3CC, PPP3CA, PPP3R1, PPP3R2).
* PPP3CB group activates NFATC1 group (NFATC1, NFATC2, NFATC3, NFATC4) by dephosphorylation.
* NFATC1 group induces expression of IL2.
* CANX indirectly activates Calcium cation.
* IL2RB/IL2RG activates JAK1/JAK3.
* JAK1/JAK3 activates STAT5B/118024912 [STAT5A] by phosphorylation.
* STAT5B/118024912 [STAT5A] induces expression of IL2.
* B2M binds 118000898 [MHC1] group (118000898 [MHC1], 118026501 [MHC1], 118026743 [MHC1], 118027349 [MHC1], 118027378 [MHC1]).
* FDPS/118022280 [FDPS] indirectly activates HRAS/KRAS/NRAS.
* 118018063 [CDKN2B] inhibits the complex of CDK4 + CCND1/CCND2/CCND3.
* The complex of CDK4 + CCND1/CCND2/CCND3 phosphorylates RB1.
* RB1 dissociates from E2F1/E2F2/E2F3.
* MAD1L1 activates the complex of BUB1B + 118000543 [MAD2] group (118000543 [MAD2], 118013863 [MAD2], 118014011 [MAD2], 118019231 [MAD2], 118019243 [MAD2]) + BUB3.
* 118000543 [MAD2] group inhibits CDC20.
* BUB1B inhibits JUN.
* JUN induces expression of MMP7.
* ANAPC1 group (ANAPC1, ANAPC2, CDC27, ANAPC4, ANAPC5, CDC16, ANAPC7, CDC23, ANAPC10, ANAPC11, CDC26, ANAPC13, ANAPC15, ANAPC16, 118017798 [APC12], 117999502 [APC13]) inhibits PTTG1 and CCNB2 by ubiquitination.
* PTTG1 inhibits ESPL1.
* ATM/ATR activates CHEK1/CHEK2 by phosphorylation.
* CHEK1/CHEK2 activates TP53 by phosphorylation.
* TP53 induces expression of CDKN1A.
* CDKN1A inhibits the complex of CCNA1 group (CCNA1, CCNA2, CCNE2, CCNE1, 118026164 [CCNA], 118026166 [CCNA], 118026996 [CCNA]) + CDK2.
* The complex of CCNA1 group + CDK2 phosphorylates RB1.
* 118018235 [CDKN2A] inhibits the complex of CDK4 + CCND1/CCND2/CCND3.
* TNF activates TNFRSF1A.
* TNFRSF1A indirectly activates MAP3K1 and MAP3K3.
* MAP3K3 activates the complex of IKBKB + IKBKG + CHUK by phosphorylation.
* The complex of IKBKB + IKBKG + CHUK activates 118002835 [NFKBIA]/118002880 [NFKBIA] by phosphorylation.
* 118002835 [NFKBIA]/118002880 [NFKBIA] dissociates from NFKB1/RELA.
* NFKB1/RELA induces expression of IL2, IL2RA, IL15, IL15RA, IL6, CSF2, LTA, BCL2L1 and XIAP.
* MAP3K1 activates MAP2K4 by phosphorylation.
* MAP2K4 activates MAPK8/MAPK9/118010368 [JNK] by phosphorylation.
* MAPK8/MAPK9/118010368 [JNK] activates JUN by phosphorylation.
* IL1R1/IL1R2 indirectly activates MAP3K3.
* PIK3R2 group (PIK3R2, PIK3R1, PIK3R3, PIK3CB, PIK3CA, PIK3CD) activates Phosphatidylinositol-3,4,5-trisphosphate.
* Phosphatidylinositol-3,4,5-trisphosphate activates AKT1/AKT3/AKT2.
* AKT1/AKT3/AKT2 indirectly activates JUN and the complex of IKBKB + IKBKG + CHUK.
* DLG1 activates PTEN.
* PTEN inhibits Phosphatidylinositol-3,4,5-trisphosphate.
* CD3D/CD3E/CD3G indirectly activates MAP3K3.
* LTBR indirectly activates MAP3K14.
* MAP3K14 activates CHUK by phosphorylation.
* CHUK activates RELB/NFKB2.
* RELB/NFKB2 induces expression of IL2, IL2RA, IL15, IL15RA, IL6, CSF2, LTA, BCL2L1 and XIAP.
* CD40 indirectly activates MAP3K14.
* TNFRSF13C indirectly activates MAP3K14.
* IKBKG activates CHUK.
* TGFB1/TGFB2/TGFB3 activates TGFBR1/TGFBR2.
* TGFBR1/TGFBR2 activates SMAD2/SMAD3 by phosphorylation.
* ADCY1 group (ADCY1, ADCY2, ADCY3, ADCY4, ADCY5, ADCY6, ADCY7, ADCY8, ADCY9) activates 3',5'-Cyclic AMP.
* 3',5'-Cyclic AMP activates PRKACA/PRKACB.
* PRKACA/PRKACB activates CREB1 group (CREB1, CREB3L3, CREB3L4, CREB3L1, CREB3, CREB3L2, ATF2, ATF4, CREB5, ATF6B) by phosphorylation.
* CREB1 group induces expression of CCND1.
* NFYB induces expression of 118000598 [MHC2] group (118000598 [MHC2], 118000703 [MHC2], 118000882 [MHC2], 118001122 [MHC2], 118001151 [MHC2], 118001168 [MHC2], 118001169 [MHC2], 118001171 [MHC2], 118001172 [MHC2]).
* The complex of SRF + ELK4 group (ELK4, ELK1, SPI1, ETS1, ETS2) induces expression of FOS, EGR1, FOSL1 and 118019604 [EGR2]/118020097 [EGR2].
* TCF3 induces expression of POLB, LCK, BAX and CDKN2C.
* MYC induces expression of TERT.

[Genes]
* FDPS (118013886): farnesyl pyrophosphate synthase isoform X1 [K00787; EC 2.5.1.1, 2.5.1.10]
* 118022280: farnesyl diphosphate synthase [K00787; EC 2.5.1.1, 2.5.1.10]
* PIK3CB (118004424): phosphatidylinositol 4,5-bisphosphate 3-kinase catalytic subunit beta isoform [K00922; EC 2.7.1.153]
* PIK3CA (118006556): phosphatidylinositol 4,5-bisphosphate 3-kinase catalytic subunit alpha isoform [K00922; EC 2.7.1.153]
* PIK3CD (118020028): phosphatidylinositol 4,5-bisphosphate 3-kinase catalytic subunit delta isoform isoform X1 [K00922; EC 2.7.1.153]
* PTEN (118012969): phosphatidylinositol 3,4,5-trisphosphate 3-phosphatase and dual-specificity protein phosphatase PTEN isoform X1 [K01110; EC 3.1.3.16, 3.1.3.48, 3.1.3.67]
* MMP7 (118013151): matrilysin isoform X1 [K01397; EC 3.4.24.23]
* CDK4 (118008659): cyclin-dependent kinase 4 isoform X1 [K02089; EC 2.7.11.22]
* BAX (117998245): apoptosis regulator BAX isoform X1 [K02159]
* BUB3 (118027410): mitotic checkpoint protein BUB3 isoform X1 [K02180]
* CDK2 (118008734): cyclin-dependent kinase 2 isoform X1 [K02206; EC 2.7.11.22]
* CHEK1 (118013370): serine/threonine-protein kinase Chk1 [K02216; EC 2.7.11.1]
* POLB (118009920): DNA polymerase beta [K02330; EC 2.7.7.7, 4.2.99.-]
* ESPL1 (118008799): separin [K02365; EC 3.4.22.49]
* 118000543: mitotic spindle assembly checkpoint protein MAD2A-like isoform X1 [K02537]
* 118013863: mitotic spindle assembly checkpoint protein MAD2A-like [K02537]
* 118014011: mitotic spindle assembly checkpoint protein MAD2A-like [K02537]
* 118019231: mitotic spindle assembly checkpoint protein MAD2A isoform X1 [K02537]
* 118019243: mitotic spindle assembly checkpoint protein MAD2A isoform X1 [K02537]
* NFKB1 (118027047): nuclear factor NF-kappa-B p105 subunit isoform X1 [K02580]
* PIK3R2 (118006042): phosphatidylinositol 3-kinase regulatory subunit beta [K02649]
* PIK3R1 (118016863): phosphatidylinositol 3-kinase regulatory subunit alpha isoform X1 [K02649]
* PIK3R3 (118019468): phosphatidylinositol 3-kinase regulatory subunit gamma [K02649]
* ETS1 (118013388): protein C-ets-1 isoform X1 [K02678]
* HRAS (118016228): GTPase HRas isoform X1 [K02833]
* TBPL1 (118000803): TATA box-binding protein-like protein 1 isoform X1 [K03120]
* 118001851: TATA-box-binding protein [K03120]
* TBP (118001974): TATA-box-binding protein [K03120]
* TBPL2 (118002165): TATA box-binding protein-like protein 2 [K03120]
* TNF (118027255): tumor necrosis factor [K03156]
* TNFRSF1A (118025746): tumor necrosis factor receptor superfamily member 1A isoform X1 [K03158]
* LTBR (118025748): tumor necrosis factor receptor superfamily member 3 isoform X1 [K03159]
* CD40 (118011553): tumor necrosis factor receptor superfamily member 5 isoform X1 [K03160]
* ANAPC1 (118007847): anaphase-promoting complex subunit 1 isoform X1 [K03348]
* ANAPC2 (118017491): anaphase-promoting complex subunit 2 isoform X1 [K03349]
* CDC27 (118027181): cell division cycle protein 27 homolog isoform X1 [K03350]
* ANAPC4 (118010649): anaphase-promoting complex subunit 4 [K03351]
* ANAPC5 (118018444): anaphase-promoting complex subunit 5 isoform X1 [K03352]
* CDC16 (118009208): cell division cycle protein 16 homolog isoform X1 [K03353]
* ANAPC7 (118018452): anaphase-promoting complex subunit 7 [K03354]
* CDC23 (118016679): cell division cycle protein 23 homolog [K03355]
* ANAPC10 (118022281): anaphase-promoting complex subunit 10 isoform X1 [K03357]
* ANAPC11 (118024162): anaphase-promoting complex subunit 11 [K03358]
* CDC26 (118017792): anaphase-promoting complex subunit CDC26 [K03359]
* 118017798: anaphase-promoting complex subunit CDC26-like [K03359]
* CDC20 (118019524): cell division cycle protein 20 homolog [K03363]
* PRKACA (118005070): cAMP-dependent protein kinase catalytic subunit alpha [K04345; EC 2.7.11.11]
* PRKACB (118019227): cAMP-dependent protein kinase catalytic subunit beta isoform X1 [K04345; EC 2.7.11.11]
* PPP3CB (118021556): serine/threonine-protein phosphatase 2B catalytic subunit beta isoform isoform X1 [K04348; EC 3.1.3.16]
* PPP3CC (118022080): serine/threonine-protein phosphatase 2B catalytic subunit gamma isoform isoform X1 [K04348; EC 3.1.3.16]
* PPP3CA (118027044): serine/threonine-protein phosphatase 2B catalytic subunit alpha isoform isoform X1 [K04348; EC 3.1.3.16]
* MAP2K1 (118003336): dual specificity mitogen-activated protein kinase kinase 1 isoform X1 [K04368; EC 2.7.12.2]
* MAP2K2 (118004882): dual specificity mitogen-activated protein kinase kinase 2 [K04369; EC 2.7.12.2]
* MAPK3 (117999637): mitogen-activated protein kinase 3 isoform X1 [K04371; EC 2.7.11.24]
* MAPK1 (117999826): mitogen-activated protein kinase 1 isoform X1 [K04371; EC 2.7.11.24]
* ATF4 (117998657): cyclic AMP-dependent transcription factor ATF-4 [K04374]
* ELK1 (118009849): ETS domain-containing protein Elk-1 isoform X1 [K04375]
* ELK4 (118014141): ETS domain-containing protein Elk-4 [K04376]
* MYC (118015212): myc proto-oncogene protein [K04377]
* SRF (118000762): serum response factor [K04378]
* FOS (118002212): proto-oncogene c-Fos [K04379]
* IL1R1 (118008270): LOW QUALITY PROTEIN: interleukin-1 receptor type 1 [K04386]
* IL1R2 (118008268): interleukin-1 receptor type 2 isoform X1 [K04387]
* TGFBR2 (118002661): TGF-beta receptor type-2 [K04388; EC 2.7.11.30]
* MAP3K1 (118016799): mitogen-activated protein kinase kinase kinase 1 isoform X1 [K04416; EC 2.7.11.25]
* MAP3K3 (118024385): mitogen-activated protein kinase kinase kinase 3 isoform X1 [K04421; EC 2.7.11.25]
* MAP2K4 (118000083): dual specificity mitogen-activated protein kinase kinase 4 isoform X1 [K04430; EC 2.7.12.2]
* 118010368: mitogen-activated protein kinase 10 isoform X1 [K04440; EC 2.7.11.24]
* MAPK8 (118022776): mitogen-activated protein kinase 8 isoform X1 [K04440; EC 2.7.11.24]
* MAPK9 (118026506): mitogen-activated protein kinase 9 isoform X1 [K04440; EC 2.7.11.24]
* NFATC1 (118004651): nuclear factor of activated T-cells, cytoplasmic 1 isoform X1 [K04446]
* JUN (118019356): transcription factor AP-1 [K04448]
* ATF2 (118012308): cyclic AMP-dependent transcription factor ATF-2 isoform X1 [K04450]
* TP53 (118000034): cellular tumor antigen p53 [K04451]
* AKT1 (118002024): RAC-alpha serine/threonine-protein kinase [K04456; EC 2.7.11.1]
* AKT3 (118014553): RAC-gamma serine/threonine-protein kinase isoform X1 [K04456; EC 2.7.11.1]
* AKT2 (118022658): RAC-beta serine/threonine-protein kinase isoform X1 [K04456; EC 2.7.11.1]
* MAP3K14 (118024997): mitogen-activated protein kinase kinase kinase 14 isoform X1 [K04466; EC 2.7.11.25]
* CHUK (118024839): inhibitor of nuclear factor kappa-B kinase subunit alpha isoform X1 [K04467; EC 2.7.11.10]
* NFKB2 (118025526): nuclear factor NF-kappa-B p100 subunit isoform X1 [K04469]
* EP300 (117998639): histone acetyltransferase p300 isoform X1 [K04498; EC 2.3.1.48]
* CREBBP (118021774): CREB-binding protein isoform X1 [K04498; EC 2.3.1.48]
* SMAD2 (118004611): mothers against decapentaplegic homolog 2 isoform X1 [K04500]
* SMAD4 (118004627): mothers against decapentaplegic homolog 4 isoform X1 [K04501]
* FOSL1 (118016074): fos-related antigen 1 [K04502]
* CCND1 (118016166): G1/S-specific cyclin-D1 [K04503]
* BCL2L1 (118011353): bcl-2-like protein 1 [K04570]
* TGFBR1 (118017899): TGF-beta receptor type-1 isoform X1 [K04674; EC 2.7.11.30]
* 118018063: cyclin-dependent kinase inhibitor 2B [K04685]
* XIAP (118012582): E3 ubiquitin-protein ligase XIAP isoform X1 [K04725; EC 2.3.2.27]
* ATM (118013186): serine-protein kinase ATM isoform X1 [K04728; EC 2.7.11.1]
* 118002835: NF-kappa-B inhibitor alpha [K04734]
* 118002880: NF-kappa-B inhibitor alpha [K04734]
* RELA (118016059): transcription factor p65 [K04735]
* IL2RA (118021614): interleukin-2 receptor subunit alpha [K05068]
* IL2RB (117998718): interleukin-2 receptor subunit beta [K05069]
* IL2RG (118025926): cytokine receptor common subunit gamma [K05070]
* IL15RA (118021613): interleukin-15 receptor subunit alpha [K05074]
* TNFRSF13C (117998618): tumor necrosis factor receptor superfamily member 13C [K05151]
* IL6 (118020856): interleukin-6 [K05405]
* CSF2 (118017173): granulocyte-macrophage colony-stimulating factor [K05427]
* IL2 (118022354): interleukin-2 [K05429]
* IL15 (118022291): interleukin-15 isoform X1 [K05433]
* LTA (118027256): lymphotoxin-alpha [K05468]
* ITGAL (117999594): integrin alpha-L isoform X1 [K05718]
* TSPO (117998593): translocator protein [K05770]
* TSPO2 (118000758): translocator protein 2 isoform X1 [K05770]
* LCK (118019751): tyrosine-protein kinase Lck [K05856; EC 2.7.10.2]
* 118004524: voltage-dependent anion channel protein 1 [K05862]
* VDAC1 (118016634): voltage-dependent anion-selective channel protein 1 [K05862]
* SLC25A4 (118010066): ADP/ATP translocase 1 [K05863]
* SLC25A5 (118012355): ADP/ATP translocase 2 [K05863]
* SLC25A31 (118022338): ADP/ATP translocase 4 [K05863]
* SLC25A6 (118026668): ADP/ATP translocase 3 [K05863]
* CREB1 (118012101): cyclic AMP-responsive element-binding protein 1 isoform X1 [K05870]
* KAT2B (118003133): histone acetyltransferase KAT2B isoform X1 [K06062; EC 2.3.1.48]
* KAT2A (118024903): histone acetyltransferase KAT2A isoform X1 [K06062; EC 2.3.1.48]
* PPP3R1 (118008037): calcineurin subunit B type 1 [K06268]
* PPP3R2 (118017875): calcineurin subunit B type 2 [K06268]
* TLN2 (118003402): talin-2 isoform X1 [K06271]
* TLN1 (118017969): talin-1 isoform X1 [K06271]
* CD3D (118013287): T-cell surface glycoprotein CD3 delta chain [K06450]
* CD3E (118013285): T-cell surface glycoprotein CD3 epsilon chain [K06451]
* CD3G (118013286): T-cell surface glycoprotein CD3 gamma chain [K06452]
* CD4 (118025728): T-cell surface glycoprotein CD4 isoform X1 [K06454]
* ITGB2 (118026948): integrin beta-2 isoform X1 [K06464]
* ICAM1 (118005126): intercellular adhesion molecule 1 [K06490]
* RB1 (118009434): retinoblastoma-associated protein [K06618]
* E2F3 (117997457): transcription factor E2F3 isoform X1 [K06620]
* 118018235: cyclin-dependent kinase inhibitor 2A [K06621]
* CDKN2C (118019429): cyclin-dependent kinase 4 inhibitor C [K06622]
* CDKN1A (118000822): cyclin-dependent kinase inhibitor 1 [K06625]
* CCNE2 (118015032): G1/S-specific cyclin-E2 [K06626]
* CCNE1 (118022752): G1/S-specific cyclin-E1 [K06626]
* CCNA1 (118009187): cyclin-A1 [K06627]
* CCNA2 (118022359): cyclin-A2 isoform X1 [K06627]
* 118026164: cyclin-A2 isoform X1 [K06627]
* 118026166: cyclin-A2 isoform X1 [K06627]
* 118026996: LOW QUALITY PROTEIN: cyclin-A1-like [K06627]
* PTTG1 (118016234): securin isoform X1 [K06635]
* BUB1B (118003216): mitotic checkpoint serine/threonine-protein kinase BUB1 beta [K06637; EC 2.7.11.1]
* ATR (118004694): serine/threonine-protein kinase ATR isoform X1 [K06640; EC 2.7.11.1]
* CHEK2 (118018616): serine/threonine-protein kinase Chk2 isoform X1 [K06641; EC 2.7.11.1]
* MAD1L1 (117999286): mitotic spindle assembly checkpoint protein MAD1 isoform X1 [K06679]
* NRP1 (118026617): neuropilin-1 isoform X1 [K06724]
* 118000898: MHC class I antigen [K06751]
* 118026501: MHC class I antigen [K06751]
* 118026743: MHC class I antigen [K06751]
* 118027349: MHC class I antigen [K06751]
* 118027378: MHC class I antigen [K06751]
* 118000598: MHC class II antigen [K06752]
* 118000703: MHC class II antigen [K06752]
* 118000882: MHC class II antigen [K06752]
* 118001122: MHC class II antigen [K06752]
* 118001151: MHC class II antigen [K06752]
* 118001168: MHC class II antigen [K06752]
* 118001169: MHC class II antigen [K06752]
* 118001171: MHC class II antigen [K06752]
* 118001172: MHC class II antigen [K06752]
* IKBKB (118009921): inhibitor of nuclear factor kappa-B kinase subunit beta isoform X1 [K07209; EC 2.7.11.10]
* IKBKG (118014480): NF-kappa-B essential modulator isoform X1 [K07210]
* SLC2A1 (118019532): solute carrier family 2, facilitated glucose transporter member 1 [K07299]
* KRAS (118025572): GTPase KRas isoform X1 [K07827]
* NRAS (118000495): GTPase NRas [K07828]
* 118017143: LOW QUALITY PROTEIN: GTP-binding nuclear protein Ran-like [K07936]
* RAN (118018364): GTP-binding nuclear protein Ran [K07936]
* 118022376: GTP-binding nuclear protein Ran-like [K07936]
* ADCY1 (118024512): adenylate cyclase type 1 [K08041; EC 4.6.1.1]
* ADCY2 (118006264): adenylate cyclase type 2 [K08042; EC 4.6.1.1]
* ADCY3 (118007652): adenylate cyclase type 3 isoform X1 [K08043; EC 4.6.1.1]
* ADCY4 (118003693): adenylate cyclase type 4 isoform X1 [K08044; EC 4.6.1.1]
* ADCY5 (118007016): adenylate cyclase type 5 [K08045; EC 4.6.1.1]
* ADCY6 (118008901): adenylate cyclase type 6 isoform X1 [K08046; EC 4.6.1.1]
* ADCY7 (118023800): adenylate cyclase type 7 isoform X1 [K08047; EC 4.6.1.1]
* ADCY8 (118015219): adenylate cyclase type 8 [K08048; EC 4.6.1.1]
* ADCY9 (118021775): adenylate cyclase type 9 isoform X1 [K08049; EC 4.6.1.1]
* CANX (118026514): calnexin isoform X1 [K08054]
* B2M (118003646): beta-2-microglobulin [K08055]
* CALR (118006090): calreticulin [K08057]
* NFYB (117998799): nuclear transcription factor Y subunit beta [K08065]
* TRRAP (117999359): transformation/transcription domain-associated protein isoform X1 [K08874]
* CREB5 (118021299): cyclic AMP-responsive element-binding protein 5 [K09047]
* CREB3L3 (118005189): cyclic AMP-responsive element-binding protein 3-like protein 3 [K09048]
* CREB3L4 (118013832): cyclic AMP-responsive element-binding protein 3-like protein 4 isoform X1 [K09048]
* CREB3L1 (118015807): cyclic AMP-responsive element-binding protein 3-like protein 1 [K09048]
* CREB3 (118017967): cyclic AMP-responsive element-binding protein 3 isoform X1 [K09048]
* CREB3L2 (118021134): cyclic AMP-responsive element-binding protein 3-like protein 2 [K09048]
* ATF6B (118027308): cyclic AMP-dependent transcription factor ATF-6 beta isoform X1 [K09049]
* TCF3 (118005998): transcription factor E2-alpha isoform X1 [K09063]
* EGR1 (118016686): early growth response protein 1 [K09203]
* RELB (117998123): transcription factor RelB isoform X1 [K09253]
* VENTX (117998061): homeobox protein VENTX [K09341]
* MSX1 (118010724): homeobox protein MSX-1 [K09341]
* MSX2 (118015743): homeobox protein MSX-2 [K09341]
* E2F2 (118019895): transcription factor E2F2 isoform X1 [K09389]
* SPI1 (118015833): transcription factor PU.1 isoform X1 [K09438]
* CCND2 (118025766): G1/S-specific cyclin-D2 [K10151]
* CCND3 (118001139): G1/S-specific cyclin-D3 [K10152]
* TERT (118006196): telomerase reverse transcriptase [K11126; EC 2.7.7.49]
* JAK1 (118019316): tyrosine-protein kinase JAK1 [K11217; EC 2.7.10.2]
* JAK3 (118005338): tyrosine-protein kinase JAK3 isoform X1 [K11218; EC 2.7.10.2]
* 118024912: signal transducer and activator of transcription 5A [K11223]
* STAT5B (118024913): signal transducer and activator of transcription 5B isoform X1 [K11224]
* KAT5 (118016060): histone acetyltransferase KAT5 isoform X1 [K11304; EC 2.3.1.48]
* DLG1 (118006967): disks large homolog 1 isoform X1 [K12076]
* 117999502: LOW QUALITY PROTEIN: anaphase-promoting complex subunit 13-like [K12456]
* ANAPC13 (118003983): anaphase-promoting complex subunit 13 [K12456]
* 118019604: E3 SUMO-protein ligase EGR2 isoform X1 [K12496]
* 118020097: E3 SUMO-protein ligase EGR2 isoform X1 [K12496]
* TGFB1 (118022632): transforming growth factor beta-1 proprotein isoform X1 [K13375]
* TGFB2 (118014087): transforming growth factor beta-2 proprotein isoform X1 [K13376]
* TGFB3 (118002625): transforming growth factor beta-3 proprotein [K13377]
* XPO1 (118008081): exportin-1 isoform X1 [K14290]
* VDAC2 (118021936): voltage-dependent anion-selective channel protein 2 [K15040]
* VDAC3 (118009917): voltage-dependent anion-selective channel protein 3 isoform X1 [K15041]
* 118012526: voltage-dependent anion channel protein 3 [K15041]
* RANBP3 (118005735): Ran-binding protein 3 [K15304]
* VAC14 (118023592): vacuole morphology and inheritance protein 14 [K15305]
* RANBP1 (117999788): ran-specific GTPase-activating protein isoform X1 [K15306]
* GPS2 (118000012): G protein pathway suppressor 2 [K15307]
* ZFP36 (118022672): mRNA decay activator protein ZFP36 [K15308]
* CRTC1 (118005641): CREB-regulated transcription coactivator 1 [K15309]
* CRTC2 (118013831): CREB-regulated transcription coactivator 2 isoform X1 [K16333]
* CRTC3 (118023078): CREB-regulated transcription coactivator 3 [K16334]
* NFATC2 (118023976): nuclear factor of activated T-cells, cytoplasmic 2 isoform X1 [K17332]
* NFATC3 (118023644): nuclear factor of activated T-cells, cytoplasmic 3 isoform X1 [K17333]
* NFATC4 (118003690): nuclear factor of activated T-cells, cytoplasmic 4 isoform X1 [K17334]
* E2F1 (118011049): LOW QUALITY PROTEIN: transcription factor E2F1 [K17454]
* CCNB2 (118003405): G2/mitotic-specific cyclin-B2 isoform X1 [K21770]
* ETS2 (118026136): protein C-ets-2 isoform X1 [K21932]
* SMAD3 (118003430): mothers against decapentaplegic homolog 3 isoform X1 [K23605]
* ANAPC15 (118003900): anaphase-promoting complex subunit 15 isoform X1 [K25228]
* ANAPC16 (118021187): anaphase-promoting complex subunit 16 [K25229]
